Selenocysteinyl-tRNA(Sec) biosynthesis in Candidatus Propionivibrio aalborgensis

Class: Aminoacyl-tRNA biosynthesis. Proteins placed by automatic annotation (unreviewed entries).

Sub-pathway: L-seryl-tRNA(Sec) from L-serine and tRNA(Sec)
Step 1 of 1: serine--tRNA ligase (EC 6.1.1.11). Genes: serS (PROAA_1090039, A0A1A8XIK3)
  tRNA(Ser) + L-serine + ATP = L-seryl-tRNA(Ser) + AMP + diphosphate + H(+) [RHEA:12292]
  tRNA(Sec) + L-serine + ATP = L-seryl-tRNA(Sec) + AMP + diphosphate + H(+) [RHEA:42580]
